Organism: Avicennia marina
Source: MapMan bin assignment (PLAZA 5.0)

Genes assigned to this bin (12):
MSTRG.10217, MSTRG.10527, MSTRG.10965, MSTRG.16458, MSTRG.22556, MSTRG.26456, MSTRG.26814, MSTRG.27890, MSTRG.4784, MSTRG.5185, MSTRG.5571, MSTRG.9510

MapMan bin: Chromatin organisation > post-translational histone modification > PRC1 bifunctional histone ubiquitination and methylation reader complex > associated factors > methylation reader (Alfin)
Identifier: 12.3.6.2.2
Parent bin: Chromatin organisation > post-translational histone modification > PRC1 bifunctional histone ubiquitination and methylation reader complex > associated factors
